glucose and glucose-1-phosphate degradation

Organism: Listeria monocytogenes 10403S
Source: 10403s_RastCyc 1.0.2.1
This pathway was predicted computationally in this organism.

Identifier: GLUCOSE1PMETAB-PWY
Pathway class: Sugars Degradation
Evidence: computational

Reactions in order:
1. H2O + α-D-glucose 1-phosphate => phosphate + D-glucose (EC 3.1.3.10; GLUCOSE-1-PHOSPHAT-RXN)
   no enzyme is linked to this step in the database
2. β-D-glucose + a ubiquinone => D-glucono-1,5-lactone + an ubiquinol (EC 1.1.5.2; GLUCDEHYDROG-RXN; location: unknown space)
   no enzyme is linked to this step in the database
3. D-glucono-1,5-lactone + H2O => H+ + D-gluconate (EC 3.1.1.17; GLUCONOLACT-RXN)
   no enzyme is linked to this step in the database
4. α-D-glucose 1-phosphate <=> α-D-glucose 6-phosphate (EC 5.4.2.2; PHOSPHOGLUCMUT-RXN)
   enzyme: FIG000901: Phosphoglucomutase (EC 5.4.2.2), encoded by LMRG_01773
5. α-D-glucose 6-phosphate <=> β-D-glucose 6-phosphate (EC 5.1.3.15; GLUCOSE-6-PHOSPHATE-1-EPIMERASE-RXN; spontaneous)
6. β-D-glucose + ATP => H+ + β-D-glucose 6-phosphate + ADP (EC 2.7.1.2; GLUCOKIN-RXN)
   enzyme: Glucokinase (EC 2.7.1.2), encoded by LMRG_00789
   enzyme: Sugar kinase and transcription regulator, encoded by LMRG_02461

Genes (4): LMRG_01773, LMRG_00789, LMRG_02461, LMRG_02459
